MapMan bin: Protein biosynthesis > organelle machinery > mitochondrial ribosome > mitochondrial ribosome-associated proteins > regulatory protein (PPR336)
Species: Lotus japonicus
Database: MapMan bin assignment (PLAZA 5.0)
Identifier: 17.7.1.3.2
Parent bin: Protein biosynthesis > organelle machinery > mitochondrial ribosome > mitochondrial ribosome-associated proteins

Genes assigned to this bin (1):
- Lj6g0026353
